COL15A1
Organism: Homo sapiens
Evidence: text mining, prediction, high-throughput screens or automatic expansion of pathway diagrams; not curated as such by hand
Identifier: P39059
Protein name: Collagen alpha-1(XV) chain

Text-mined or predicted regulation:
1. Transcription factors without a cited paper, each regulates transcription of COL15A1: ATF7, CREB3, E2F5, EHF, IKZF1, MEIS2, PBX2, ZEB2, ZNF584 [ReMap, DoRothEA confidence D]; CTCF, E2F1, EGR1, ESR1, ETS1, FOS, FOXA1, GATA3, MITF, SPI1, TAL1, TFAP2C [PAZAR, DoRothEA confidence D]; SOX2 [HOCOMOCO, PAZAR, DoRothEA confidence C]; STAT1 [ARACNe-GTEx, PAZAR, DoRothEA confidence D]